Riboflavin biosynthesis in Buchnera aphidicola (Therioaphis trifolii)

Class: Cofactor biosynthesis. Proteins placed by automatic annotation (unreviewed entries).

Sub-pathway: 2-hydroxy-3-oxobutyl phosphate from D-ribulose 5-phosphate
Step 1 of 1: 3,4-dihydroxy-2-butanone-4-phosphate synthase (EC 4.1.99.12). Genes: ribB (D9V81_00240, A0A4D6YM55)
  D-ribulose 5-phosphate = (2S)-2-hydroxy-3-oxobutyl phosphate + formate + H(+) [RHEA:18457]

Sub-pathway: 5-amino-6-(D-ribitylamino)uracil from GTP
Step 1 of 4: GTP cyclohydrolase II (EC 3.5.4.25). Genes: ribA (D9V81_00955, A0A4D6YMJ1)
  GTP + 4 H2O = 2,5-diamino-6-hydroxy-4-(5-phosphoribosylamino)-pyrimidine + formate + 2 phosphate + 3 H(+) [RHEA:23704]
Step 2 of 4: diaminohydroxyphosphoribosylaminopyrimidine deaminase (EC 3.5.4.26); 5-amino-6-(5-phosphoribosylamino)uracil reductase (EC 1.1.1.193). Genes: ribD (D9V81_01535, A0A4D6YPP5)
  2,5-diamino-6-hydroxy-4-(5-phosphoribosylamino)-pyrimidine + H2O + H(+) = 5-amino-6-(5-phospho-D-ribosylamino)uracil + NH4(+) [RHEA:21868]
  5-amino-6-(5-phospho-D-ribitylamino)uracil + NADP(+) = 5-amino-6-(5-phospho-D-ribosylamino)uracil + NADPH + H(+) [RHEA:17845]

Sub-pathway: riboflavin from 2-hydroxy-3-oxobutyl phosphate and 5-amino-6-(D-ribitylamino)uracil
Step 1 of 2: 6,7-dimethyl-8-ribityllumazine synthase (EC 2.5.1.78). Genes: ribH (D9V81_01530, A0A4D6YDR4)
  (2S)-2-hydroxy-3-oxobutyl phosphate + 5-amino-6-(D-ribitylamino)uracil = 6,7-dimethyl-8-(1-D-ribityl)lumazine + phosphate + 2 H2O + H(+) [RHEA:26152]
Step 2 of 2: riboflavin synthase (EC 2.5.1.9). Genes: D9V81_00450 (A0A4D6YDI7)
  2 6,7-dimethyl-8-(1-D-ribityl)lumazine + H(+) = 5-amino-6-(D-ribitylamino)uracil + riboflavin [RHEA:20772]
